Organism: Mus musculus (translated from human by orthology)

Regulation collected from pathway and interaction resources:
- Ar (Androgen receptor) regulates transcription of [this gene product] [HTRIdb; PMID 20610535]
- Transcription factors without a cited paper, each regulates transcription of [this gene product]: E2f1 [PAZAR, RegNetwork, TRED, DoRothEA confidence A]

Target: Tmco5a
Identifier: Q9D9D5
Protein name: Transmembrane and coiled-coil domain-containing protein 5A